# Protein biosynthesis > ribosome biogenesis > small ribosomal subunit (SSU) > SSU processome > pre-40S ribosomal subunit nuclear assembly > UtpA module > assembly factor (UTP4/PCN)

Organism: Phyllostachys edulis
Source: MapMan bin assignment (PLAZA 5.0)

Genes assigned to this bin (3):
- PH02Gene12544
- PH02Gene48486
- PH02Gene27243

Identifier: 17.1.3.2.1.2.1
Parent bin: Protein biosynthesis > ribosome biogenesis > small ribosomal subunit (SSU) > SSU processome > pre-40S ribosomal subunit nuclear assembly > UtpA module
